Organism: Roseinatronobacter S2, genome GCF_029581395.1 (Alphaproteobacteria); 1 of 6 orthologous groups of one pathway present.

- ZliS, Type X secretion system component, combines lysozyme-like N-acetylmuramidase GH108 and peptidoglycan hydrolase domains (COG3926): P8S53_RS13945 (WP_277804575.1, 199 aa)
Not found in this genome: ChiW (COG6077), ChiX (COG6078), ChiY (COG6079), ChiZ (COG6080), LydA (COG6081)

Pathway or system: Type X secretion system.
